EMBL GEMs Melaminivora alkalimesophila CY1: Glycerophospholipid metabolism (part 1 of 2)
Organism: Melaminivora alkalimesophila CY1
190 reactions and 21 genes.
The model file names no subsystems; reactions are grouped by the subsystem or pathway that their identifiers have in BiGG, VMH, KEGG or MetaCyc, so a group may be only a fragment of its pathway.

reaction | equation | compartment | EC | gene rule | PMID
ACPPAT120: Acyl-(acyl carrier protein):phosphate acyltransferase (C12:0) | Dodecanoyl-ACP (n-C12:0ACP) + H+ + Phosphate → Acyl carrier protein + Dodecanoly-phosphate (n-C12:0) | cytosol | - | WP_019374213.1 and WP_019374217.1 | -
APG3PAT120: Acyl-phosphate:glycerol-3-phosphate acyltransferase (C12:0) | Dodecanoly-phosphate (n-C12:0) + Glycerol 3-phosphate → 1-dodecanoyl-sn-glycerol 3-phosphate + H+ + Phosphate | cytosol | - | WP_019375307.1 | -
AGPAT120: 1-tetradecanoyl-sn-glycerol 3-phosphate O-acyltransferase (n-C12:0) | 1-dodecanoyl-sn-glycerol 3-phosphate + Dodecanoyl-ACP (n-C12:0ACP) → Acyl carrier protein + 1,2-didodecanoyl-sn-glycerol 3-phosphate | cytosol | 2.3.1.51 | WP_019373259.1 | -
DASYN120: CDP-diacylglycerol synthetase (n-C12:0) | CTP + H+ + 1,2-didodecanoyl-sn-glycerol 3-phosphate → CDP-1,2-didodecanoylglycerol + Diphosphate | cytosol | 2.7.7.41 | - | -
PGSA120: Phosphatidylglycerol synthase (n-C12:0) | CDP-1,2-didodecanoylglycerol + Glycerol 3-phosphate → CMP + H+ + Phosphatidylglycerophosphate (didodecanoyl, n-C12:0) | cytosol | 2.7.8.5 | WP_019373665.1 | -
PGPP120: Phosphatidylglycerol phosphate phosphatase (n-C14:0) | H2O + Phosphatidylglycerophosphate (didodecanoyl, n-C12:0) → Phosphatidylglycerol (didodecanoyl, n-C12:0) + Phosphate | cytosol | 3.1.3.27 | WP_081501183.1 | -
PSSA120: Phosphatidylserine syntase (n-C12:0) | CDP-1,2-didodecanoylglycerol + L-Serine → CMP + H+ + Phosphatidylserine (didodecanoyl, n-C12:0) | cytosol | 2.7.8.8 | WP_019375275.1 | -
PSD120: Phosphatidylserine decarboxylase (n-C12:0) | H+ + Phosphatidylserine (didodecanoyl, n-C12:0) → CO2 + Phosphatidylethanolamine (didodecanoyl, n-C12:0) | cytosol | 4.1.1.65 | WP_040436558.1 | -
PAPA120: Phosphatidate phosphatase (n-C12:0) | H2O + 1,2-didodecanoyl-sn-glycerol 3-phosphate → 1,2-Diacyl-sn-glycerol (didodecanoyl, n-C12:0) + Phosphate | cytosol | - | - | -
DAGK120: Diacylglycerol kinase (n-C12:0) | 1,2-Diacyl-sn-glycerol (didodecanoyl, n-C12:0) + ATP → ADP + H+ + 1,2-didodecanoyl-sn-glycerol 3-phosphate | cytosol | - | WP_040437157.1 | -
APH120: Acylphosphatase (C12:0) | Dodecanoly-phosphate (n-C12:0) + H2O → Dodecanoate (n-C12:0) + 2 H+ + Phosphate | cytosol | - | WP_040435604.1 | -
2AGPEAT120: 2-acyl-glycerophospho-ethanolamine acyltransferase (n-C12:0) | 2-Acyl-sn-glycero-3-phosphoethanolamine (n-C12:0) + ATP + Dodecanoate (n-C12:0) → AMP + Phosphatidylethanolamine (didodecanoyl, n-C12:0) + Diphosphate | cytosol | - | WP_019373725.1 | -
2AGPGAT120: 2-acyl-glycerophospho-glycerol acyltransferase (n-C12:0) | 2-Acyl-sn-glycero-3-phosphoglycerol (n-C12:0) + ATP + Dodecanoate (n-C12:0) → AMP + Phosphatidylglycerol (didodecanoyl, n-C12:0) + Diphosphate | cytosol | - | WP_019373725.1 | -
ACPPAT140: Acyl-(acyl carrier protein):phosphate acyltransferase (C14:0) | H+ + Myristoyl-ACP (n-C14:0ACP) + Phosphate → Acyl carrier protein + Tetradecanoyl-phosphate (n-C14:0) | cytosol | - | WP_019374213.1 and WP_019374217.1 | -
APG3PAT140: Acyl-phosphate:glycerol-3-phosphate acyltransferase (C14:0) | Glycerol 3-phosphate + Tetradecanoyl-phosphate (n-C14:0) → 1-tetradecanoyl-sn-glycerol 3-phosphate + H+ + Phosphate | cytosol | - | WP_019375307.1 | -
AGPAT140: 1-tetradecanoyl-sn-glycerol 3-phosphate O-acyltransferase (n-C14:0) | 1-tetradecanoyl-sn-glycerol 3-phosphate + Myristoyl-ACP (n-C14:0ACP) → Acyl carrier protein + 1,2-ditetradecanoyl-sn-glycerol 3-phosphate | cytosol | 2.3.1.51 | WP_019373259.1 | -
DASYN140: CDP-diacylglycerol synthetase (n-C14:0) | CTP + H+ + 1,2-ditetradecanoyl-sn-glycerol 3-phosphate → CDP-1,2-ditetradecanoylglycerol + Diphosphate | cytosol | 2.7.7.41 | - | -
PGSA140: Phosphatidylglycerol synthase (n-C14:0) | CDP-1,2-ditetradecanoylglycerol + Glycerol 3-phosphate → CMP + H+ + Phosphatidylglycerophosphate (ditetradecanoyl, n-C14:0) | cytosol | - | WP_019373665.1 | -
PGPP140: Phosphatidylglycerol phosphate phosphatase (n-C14:0) | H2O + Phosphatidylglycerophosphate (ditetradecanoyl, n-C14:0) → Phosphatidylglycerol (ditetradecanoyl, n-C14:0) + Phosphate | cytosol | - | WP_081501183.1 | -
PSSA140: Phosphatidylserine syntase (n-C14:0) | CDP-1,2-ditetradecanoylglycerol + L-Serine → CMP + H+ + Phosphatidylserine (ditetradecanoyl, n-C14:0) | cytosol | - | - | -
PSD140: Phosphatidylserine decarboxylase (n-C14:0) | H+ + Phosphatidylserine (ditetradecanoyl, n-C14:0) → CO2 + Phosphatidylethanolamine (ditetradecanoyl, n-C14:0) | cytosol | - | WP_040436558.1 | -
PAPA140: Phosphatidate phosphatase (n-C14:0) | H2O + 1,2-ditetradecanoyl-sn-glycerol 3-phosphate → 1,2-Diacyl-sn-glycerol (ditetradecanoyl, n-C14:0) + Phosphate | cytosol | - | - | -
DAGK140: Diacylglycerol kinase (n-C14:0) | 1,2-Diacyl-sn-glycerol (ditetradecanoyl, n-C14:0) + ATP → ADP + H+ + 1,2-ditetradecanoyl-sn-glycerol 3-phosphate | cytosol | - | WP_040437157.1 | -
APH140: Acylphosphatase (C14:0) | H2O + Tetradecanoyl-phosphate (n-C14:0) → 2 H+ + Phosphate + Tetradecanoate (n-C14:0) | cytosol | - | WP_040435604.1 | -
2AGPEAT140: 2-acyl-glycerophospho-ethanolamine acyltransferase (n-C14:0) | 2-Acyl-sn-glycero-3-phosphoethanolamine (n-C14:0) + ATP + Tetradecanoate (n-C14:0) → AMP + Phosphatidylethanolamine (ditetradecanoyl, n-C14:0) + Diphosphate | cytosol | - | WP_019373725.1 | -
2AGPGAT140: 2-acyl-glycerophospho-glycerol acyltransferase (n-C14:0) | 2-Acyl-sn-glycero-3-phosphoglycerol (n-C14:0) + ATP + Tetradecanoate (n-C14:0) → AMP + Phosphatidylglycerol (ditetradecanoyl, n-C14:0) + Diphosphate | cytosol | - | WP_019373725.1 | -
ACPPAT141: Acyl-(acyl carrier protein):phosphate acyltransferase (C14:1) | H+ + Phosphate + Cis-tetradec-7-enoyl-[acyl-carrier protein] (n-C14:1) → Acyl carrier protein + Tetradecanoyl-phosphate (n-C14:1) | cytosol | - | WP_019374213.1 and WP_019374217.1 | -
APG3PAT141: Acyl-phosphate:glycerol-3-phosphate acyltransferase (C14:1) | Glycerol 3-phosphate + Tetradecanoyl-phosphate (n-C14:1) → 1-tetradec-7-enoyl-sn-glycerol 3-phosphate + H+ + Phosphate | cytosol | - | WP_019375307.1 | -
AGPAT141: 1-tetradec-7-enoyl-sn-glycerol 3-phosphate O-acyltransferase (n-C14:1) | 1-tetradec-7-enoyl-sn-glycerol 3-phosphate + Cis-tetradec-7-enoyl-[acyl-carrier protein] (n-C14:1) → Acyl carrier protein + 1,2-ditetradec-7-enoyl-sn-glycerol 3-phosphate | cytosol | 2.3.1.51 | WP_019373259.1 | -
DASYN141: CDP-diacylglycerol synthetase (n-C14:1) | CTP + H+ + 1,2-ditetradec-7-enoyl-sn-glycerol 3-phosphate → CDP-1,2-ditetradec-7-enoylglycerol + Diphosphate | cytosol | 2.7.7.41 | - | -
PGSA141: Phosphatidylglycerol synthase (n-C14:1) | CDP-1,2-ditetradec-7-enoylglycerol + Glycerol 3-phosphate → CMP + H+ + Phosphatidylglycerophosphate (ditetradec-7-enoyl, n-C14:1) | cytosol | - | WP_019373665.1 | -
PGPP141: Phosphatidylglycerol phosphate phosphatase (n-C14:1) | H2O + Phosphatidylglycerophosphate (ditetradec-7-enoyl, n-C14:1) → Phosphatidylglycerol (ditetradec-7-enoyl, n-C14:1) + Phosphate | cytosol | - | WP_081501183.1 | -
PSSA141: Phosphatidylserine syntase (n-C14:1) | CDP-1,2-ditetradec-7-enoylglycerol + L-Serine → CMP + H+ + Phosphatidylserine (ditetradec-7-enoyl, n-C14:1) | cytosol | - | - | -
PSD141: Phosphatidylserine decarboxylase (n-C14:1) | H+ + Phosphatidylserine (ditetradec-7-enoyl, n-C14:1) → CO2 + Phosphatidylethanolamine (ditetradec-7-enoyl, n-C14:1) | cytosol | - | WP_040436558.1 | -
PAPA141: Phosphatidate phosphatase (n-C14:1) | H2O + 1,2-ditetradec-7-enoyl-sn-glycerol 3-phosphate → 1,2-Diacyl-sn-glycerol (ditetradec-7-enoyl, n-C14:1) + Phosphate | cytosol | - | - | -
DAGK141: Diacylglycerol kinase (n-C14:1) | 1,2-Diacyl-sn-glycerol (ditetradec-7-enoyl, n-C14:1) + ATP → ADP + H+ + 1,2-ditetradec-7-enoyl-sn-glycerol 3-phosphate | cytosol | - | WP_040437157.1 | -
APH141: Acylphosphatase (C14:1) | H2O + Tetradecanoyl-phosphate (n-C14:1) → 2 H+ + Phosphate + Tetradecenoate (n-C14:1) | cytosol | - | WP_040435604.1 | -
2AGPEAT141: 2-acyl-glycerophospho-ethanolamine acyltransferase (n-C14:1) | 2-Acyl-sn-glycero-3-phosphoethanolamine (n-C14:1) + ATP + Tetradecenoate (n-C14:1) → AMP + Phosphatidylethanolamine (ditetradec-7-enoyl, n-C14:1) + Diphosphate | cytosol | - | WP_019373725.1 | -
2AGPGAT141: 2-acyl-glycerophospho-glycerol acyltransferase (n-C14:1) | 2-Acyl-sn-glycero-3-phosphoglycerol (n-C14:1) + ATP + Tetradecenoate (n-C14:1) → AMP + Phosphatidylglycerol (ditetradec-7-enoyl, n-C14:1) + Diphosphate | cytosol | - | WP_019373725.1 | -
ACPPAT160: Acyl-(acyl carrier protein):phosphate acyltransferase (C16:0) | H+ + Palmitoyl-ACP (n-C16:0ACP) + Phosphate → Acyl carrier protein + Hexadecanoyl-phosphate (n-C16:0) | cytosol | - | WP_019374213.1 and WP_019374217.1 | -
APG3PAT160: Acyl-phosphate:glycerol-3-phosphate acyltransferase (C16:0) | Glycerol 3-phosphate + Hexadecanoyl-phosphate (n-C16:0) → 1-hexadecanoyl-sn-glycerol 3-phosphate + H+ + Phosphate | cytosol | - | WP_019375307.1 | -
AGPAT160: 1-hexadecanoyl-sn-glycerol 3-phosphate O-acyltransferase (n-C16:0) | 1-hexadecanoyl-sn-glycerol 3-phosphate + Palmitoyl-ACP (n-C16:0ACP) → Acyl carrier protein + 1,2-dihexadecanoyl-sn-glycerol 3-phosphate | cytosol | 2.3.1.51 | WP_019373259.1 | -
DASYN160: CDP-diacylglycerol synthetase (n-C16:0) | CTP + H+ + 1,2-dihexadecanoyl-sn-glycerol 3-phosphate → CDP-1,2-dihexadecanoylglycerol + Diphosphate | cytosol | 2.7.7.41 | - | -
CDPPT160 | CDP-1,2-dihexadecanoylglycerol + Myo-Inositol → CMP + H+ + Phosphatidyl 1D myo inositol | cytosol | - | - | -
PGSA160: Phosphatidylglycerol synthase (n-C16:0) | CDP-1,2-dihexadecanoylglycerol + Glycerol 3-phosphate → CMP + H+ + Phosphatidylglycerophosphate (dihexadecanoyl, n-C16:0) | cytosol | 2.7.8.5 | WP_019373665.1 | -
PGPP160: Phosphatidylglycerol phosphate phosphatase (n-C16:0) | H2O + Phosphatidylglycerophosphate (dihexadecanoyl, n-C16:0) → Phosphatidylglycerol (dihexadecanoyl, n-C16:0) + Phosphate | cytosol | 3.1.3.27 | WP_081501183.1 | -
PSSA160: Phosphatidylserine syntase (n-C16:0) | CDP-1,2-dihexadecanoylglycerol + L-Serine → CMP + H+ + Phosphatidylserine (dihexadecanoyl, n-C16:0) | cytosol | 2.7.8.8 | WP_019375275.1 | -
PSD160: Phosphatidylserine decarboxylase (n-C16:0) | H+ + Phosphatidylserine (dihexadecanoyl, n-C16:0) → CO2 + Phosphatidylethanolamine (dihexadecanoyl, n-C16:0) | cytosol | 4.1.1.65 | WP_040436558.1 | -
APH160: Acylphosphatase (C16:0) | H2O + Hexadecanoyl-phosphate (n-C16:0) → 2 H+ + Hexadecanoate (n-C16:0) + Phosphate | cytosol | - | WP_040435604.1 | -
2AGPEAT160: 2-acyl-glycerophospho-ethanolamine acyltransferase (n-C16:0) | 2-Acyl-sn-glycero-3-phosphoethanolamine (n-C16:0) + ATP + Hexadecanoate (n-C16:0) → AMP + Phosphatidylethanolamine (dihexadecanoyl, n-C16:0) + Diphosphate | cytosol | 2.3.1.40 | WP_019373725.1 | -
2AGPGAT160: 2-acyl-glycerophospho-glycerol acyltransferase (n-C16:0) | 2-Acyl-sn-glycero-3-phosphoglycerol (n-C16:0) + ATP + Hexadecanoate (n-C16:0) → AMP + Phosphatidylglycerol (dihexadecanoyl, n-C16:0) + Diphosphate | cytosol | - | WP_019373725.1 | -
ACPPAT161: Acyl-(acyl carrier protein):phosphate acyltransferase (C16:1) | H+ + Cis-hexadec-9-enoyl-[acyl-carrier protein] (n-C16:1) + Phosphate → Acyl carrier protein + Hexadecanoyl-phosphate (n-C16:1) | cytosol | - | WP_019374213.1 and WP_019374217.1 | -
APG3PAT161: Acyl-phosphate:glycerol-3-phosphate acyltransferase (C16:1) | Glycerol 3-phosphate + Hexadecanoyl-phosphate (n-C16:1) → 1-hexadec-9-enoyl-sn-glycerol 3-phosphate + H+ + Phosphate | cytosol | - | WP_019375307.1 | -
AGPAT161: 1-hexadec-7-enoyl-sn-glycerol 3-phosphate O-acyltransferase (n-C16:1) | 1-hexadec-9-enoyl-sn-glycerol 3-phosphate + Cis-hexadec-9-enoyl-[acyl-carrier protein] (n-C16:1) → Acyl carrier protein + 1,2-dihexadec-9-enoyl-sn-glycerol 3-phosphate | cytosol | 2.3.1.51 | WP_019373259.1 | -
DASYN161: CDP-diacylglycerol synthetase (n-C16:1) | CTP + H+ + 1,2-dihexadec-9-enoyl-sn-glycerol 3-phosphate → CDP-1,2-dihexadec-9-enoylglycerol + Diphosphate | cytosol | 2.7.7.41 | - | -
PGSA161: Phosphatidylglycerol synthase (n-C16:1) | CDP-1,2-dihexadec-9-enoylglycerol + Glycerol 3-phosphate → CMP + H+ + Phosphatidylglycerophosphate (dihexadec-9-enoyl, n-C16:1) | cytosol | 2.7.8.5 | WP_019373665.1 | -
PGPP161: Phosphatidylglycerol phosphate phosphatase (n-C16:1) | H2O + Phosphatidylglycerophosphate (dihexadec-9-enoyl, n-C16:1) → Phosphatidylglycerol (dihexadec-9-enoyl, n-C16:1) + Phosphate | cytosol | 3.1.3.27 | WP_081501183.1 | -
PSSA161: Phosphatidylserine syntase (n-C16:1) | CDP-1,2-dihexadec-9-enoylglycerol + L-Serine → CMP + H+ + Phosphatidylserine (dihexadec-9-enoyl, n-C16:1) | cytosol | 2.7.8.8 | WP_019375275.1 | -
PSD161: Phosphatidylserine decarboxylase (n-C16:1) | H+ + Phosphatidylserine (dihexadec-9-enoyl, n-C16:1) → CO2 + Phosphatidylethanolamine (dihexadec-9enoyl, n-C16:1) | cytosol | 4.1.1.65 | WP_040436558.1 | -
APH161: Acylphosphatase (C16:1) | H2O + Hexadecanoyl-phosphate (n-C16:1) → 2 H+ + Hexadecenoate (n-C16:1) + Phosphate | cytosol | - | WP_040435604.1 | -
2AGPEAT161: 2-acyl-glycerophospho-ethanolamine acyltransferase (n-C16:1) | 2-Acyl-sn-glycero-3-phosphoethanolamine (n-C16:1) + ATP + Hexadecenoate (n-C16:1) → AMP + Phosphatidylethanolamine (dihexadec-9enoyl, n-C16:1) + Diphosphate | cytosol | - | WP_019373725.1 | -
2AGPGAT161: 2-acyl-glycerophospho-glycerol acyltransferase (n-C16:1) | 2-Acyl-sn-glycero-3-phosphoglycerol (n-C16:1) + ATP + Hexadecenoate (n-C16:1) → AMP + Phosphatidylglycerol (dihexadec-9-enoyl, n-C16:1) + Diphosphate | cytosol | - | WP_019373725.1 | -
ACPPAT180: Acyl-(acyl carrier protein):phosphate acyltransferase (C18:0) | H+ + Octadecanoyl-ACP (n-C18:0ACP) + Phosphate → Acyl carrier protein + Octadecanoyl-phosphate (n-C18:0) | cytosol | - | WP_019374213.1 and WP_019374217.1 | -
APG3PAT180: Acyl-phosphate:glycerol-3-phosphate acyltransferase (C18:0) | Glycerol 3-phosphate + Octadecanoyl-phosphate (n-C18:0) → 1-octadecanoyl-sn-glycerol 3-phosphate + H+ + Phosphate | cytosol | - | WP_019375307.1 | -
AGPAT180: 1-octadecanoyl-sn-glycerol 3-phosphate O-acyltransferase (n-C18:0) | 1-octadecanoyl-sn-glycerol 3-phosphate + Octadecanoyl-ACP (n-C18:0ACP) → Acyl carrier protein + 1,2-dioctadecanoyl-sn-glycerol 3-phosphate | cytosol | 2.3.1.51 | WP_019373259.1 | -
DASYN180: CDP-diacylglycerol synthetase (n-C18:0) | CTP + H+ + 1,2-dioctadecanoyl-sn-glycerol 3-phosphate → CDP-1,2-dioctadecanoylglycerol + Diphosphate | cytosol | 2.7.7.41 | - | -
PGSA180: Phosphatidylglycerol synthase (n-C18:0) | CDP-1,2-dioctadecanoylglycerol + Glycerol 3-phosphate → CMP + H+ + Phosphatidylglycerophosphate (dioctadecanoyl, n-C18:0) | cytosol | 2.7.8.5 | WP_019373665.1 | -
PGPP180: Phosphatidylglycerol phosphate phosphatase (n-C18:0) | H2O + Phosphatidylglycerophosphate (dioctadecanoyl, n-C18:0) → Phosphatidylglycerol (dioctadecanoyl, n-C18:0) + Phosphate | cytosol | 3.1.3.27 | WP_081501183.1 | -
PSSA180: Phosphatidylserine syntase (n-C18:0) | CDP-1,2-dioctadecanoylglycerol + L-Serine → CMP + H+ + Phosphatidylserine (dioctadecanoyl, n-C18:0) | cytosol | 2.7.8.8 | WP_019375275.1 | -
PSD180: Phosphatidylserine decarboxylase (n-C18:0) | H+ + Phosphatidylserine (dioctadecanoyl, n-C18:0) → CO2 + Phosphatidylethanolamine (dioctadecanoyl, n-C18:0) | cytosol | 4.1.1.65 | WP_040436558.1 | -
PAPA180: Phosphatidate phosphatase (n-C18:0) | H2O + 1,2-dioctadecanoyl-sn-glycerol 3-phosphate → 1,2-Diacyl-sn-glycerol (dioctadecanoyl, n-C18:0) + Phosphate | cytosol | - | - | -
DAGK180: Diacylglycerol kinase (n-C18:0) | 1,2-Diacyl-sn-glycerol (dioctadecanoyl, n-C18:0) + ATP → ADP + H+ + 1,2-dioctadecanoyl-sn-glycerol 3-phosphate | cytosol | - | WP_040437157.1 | -
APH180: Acylphosphatase (C18:0) | H2O + Octadecanoyl-phosphate (n-C18:0) → 2 H+ + Octadecanoate (n-C18:0) + Phosphate | cytosol | - | WP_040435604.1 | -
2AGPEAT180: 2-acyl-glycerophospho-ethanolamine acyltransferase (n-C18:0) | 2-Acyl-sn-glycero-3-phosphoethanolamine (n-C18:0) + ATP + Octadecanoate (n-C18:0) → AMP + Phosphatidylethanolamine (dioctadecanoyl, n-C18:0) + Diphosphate | cytosol | 2.3.1.40 | WP_019373725.1 | -
2AGPGAT180: 2-acyl-glycerophospho-glycerol acyltransferase (n-C18:0) | 2-Acyl-sn-glycero-3-phosphoglycerol (n-C18:0) + ATP + Octadecanoate (n-C18:0) → AMP + Phosphatidylglycerol (dioctadecanoyl, n-C18:0) + Diphosphate | cytosol | - | WP_019373725.1 | -
ACPPAT181: Acyl-(acyl carrier protein):phosphate acyltransferase (C18:1) | H+ + Cis-octadec-11-enoyl-[acyl-carrier protein] (n-C18:1) + Phosphate → Acyl carrier protein + Octadecanoyl-phosphate (n-C18:1) | cytosol | - | WP_019374213.1 and WP_019374217.1 | -
APG3PAT181: Acyl-phosphate:glycerol-3-phosphate acyltransferase (C18:1) | Glycerol 3-phosphate + Octadecanoyl-phosphate (n-C18:1) → 1-octadec-11-enoyl-sn-glycerol 3-phosphate + H+ + Phosphate | cytosol | - | WP_019375307.1 | -
AGPAT181: 1-octadec-7-enoyl-sn-glycerol 3-phosphate O-acyltransferase (n-C18:1) | 1-octadec-11-enoyl-sn-glycerol 3-phosphate + Cis-octadec-11-enoyl-[acyl-carrier protein] (n-C18:1) → Acyl carrier protein + 1,2-dioctadec-11-enoyl-sn-glycerol 3-phosphate | cytosol | 2.3.1.51 | WP_019373259.1 | -
DASYN181: CDP-diacylglycerol synthetase (n-C18:1) | CTP + H+ + 1,2-dioctadec-11-enoyl-sn-glycerol 3-phosphate → CDP-1,2-dioctadec-11-enoylglycerol + Diphosphate | cytosol | 2.7.7.41 | - | -
PGSA181: Phosphatidylglycerol synthase (n-C18:1) | CDP-1,2-dioctadec-11-enoylglycerol + Glycerol 3-phosphate → CMP + H+ + Phosphatidylglycerophosphate (dioctadec-11-enoyl, n-C18:1) | cytosol | 2.7.8.5 | WP_019373665.1 | -
PGPP181: Phosphatidylglycerol phosphate phosphatase (n-C18:1) | H2O + Phosphatidylglycerophosphate (dioctadec-11-enoyl, n-C18:1) → Phosphatidylglycerol (dioctadec-11-enoyl, n-C18:1) + Phosphate | cytosol | 3.1.3.27 | WP_081501183.1 | -
PSSA181: Phosphatidylserine syntase (n-C18:1) | CDP-1,2-dioctadec-11-enoylglycerol + L-Serine → CMP + H+ + Phosphatidylserine (dioctadec-11-enoyl, n-C18:1) | cytosol | 2.7.8.8 | WP_019375275.1 | -
PSD181: Phosphatidylserine decarboxylase (n-C18:1) | H+ + Phosphatidylserine (dioctadec-11-enoyl, n-C18:1) → CO2 + Phosphatidylethanolamine (dioctadec-11-enoyl, n-C18:1) | cytosol | 4.1.1.65 | WP_040436558.1 | -
PAPA181: Phosphatidate phosphatase (n-C18:1) | H2O + 1,2-dioctadec-11-enoyl-sn-glycerol 3-phosphate → 1,2-Diacyl-sn-glycerol (dioctadec-11-enoyl, n-C18:1) + Phosphate | cytosol | - | - | -
DAGK181: Diacylglycerol kinase (n-C18:1) | 1,2-Diacyl-sn-glycerol (dioctadec-11-enoyl, n-C18:1) + ATP → ADP + H+ + 1,2-dioctadec-11-enoyl-sn-glycerol 3-phosphate | cytosol | - | WP_040437157.1 | -
APH181: Acylphosphatase (C18:1) | H2O + Octadecanoyl-phosphate (n-C18:1) → 2 H+ + Octadecenoate (n-C18:1) + Phosphate | cytosol | - | WP_040435604.1 | -
2AGPEAT181: 2-acyl-glycerophospho-ethanolamine acyltransferase (n-C18:1) | 2-Acyl-sn-glycero-3-phosphoethanolamine (n-C18:1) + ATP + Octadecenoate (n-C18:1) → AMP + Phosphatidylethanolamine (dioctadec-11-enoyl, n-C18:1) + Diphosphate | cytosol | - | WP_019373725.1 | -
2AGPGAT181: 2-acyl-glycerophospho-glycerol acyltransferase (n-C18:1) | 2-Acyl-sn-glycero-3-phosphoglycerol (n-C18:1) + ATP + Octadecenoate (n-C18:1) → AMP + Phosphatidylglycerol (dioctadec-11-enoyl, n-C18:1) + Diphosphate | cytosol | - | WP_019373725.1 | -
DAGK160: Diacylglycerol kinase (n-C16:0) | 1,2-Diacyl-sn-glycerol (dihexadecanoyl, n-C16:0) + ATP → ADP + H+ + 1,2-dihexadecanoyl-sn-glycerol 3-phosphate | cytosol | 2.7.1.107 | WP_040437157.1 | -
DAGK161: Diacylglycerol kinase (n-C16:1) | 1,2-Diacyl-sn-glycerol (dihexadec-9-enoyl, n-C16:1) + ATP → ADP + H+ + 1,2-dihexadec-9-enoyl-sn-glycerol 3-phosphate | cytosol | - | WP_040437157.1 | -
GPDDA1: Glycerophosphodiester phosphodiesterase (Glycerophosphocholine) | Sn-Glycero-3-phosphocholine + H2O → Choline + Glycerol 3-phosphate + H+ | cytosol | 3.1.4.46 | WP_019374118.1 | -
G3PD1: Glycerol-3-phosphate dehydrogenase (NAD) | Glycerol 3-phosphate + NAD+ ⇌ Dihydroxyacetone phosphate + H+ + NADH | cytosol | 1.1.1.94 | WP_019373215.1 or WP_019374901.1 | -
G3PD2_1: Glycerol-3-phosphate dehydrogenase (NADP) | Dihydroxyacetone phosphate + H+ + NADPH → Glycerol 3-phosphate + NADP+ | cytosol | 1.1.1.94 | WP_019374901.1 | -
GPDDA3: Glycerophosphodiester phosphodiesterase (Glycerophosphoserine) | Glycerophosphoserine + H2O → Glycerol 3-phosphate + H+ + L-Serine | cytosol | 3.1.4.46 | WP_019374118.1 | -
GPDDA4: Glycerophosphodiester phosphodiesterase (Glycerophosphoglycerol) | Glycerophosphoglycerol + H2O → Glycerol + Glycerol 3-phosphate + H+ | cytosol | 3.1.4.46 | WP_019374118.1 | -
GPDDA5: Glycerophosphodiester phosphodiesterase (Glycerophosphoinositol) | Sn-Glycero-3-phospho-1-inositol + H2O → Glycerol 3-phosphate + H+ + Myo-Inositol | cytosol | 3.1.4.44 | WP_019374118.1 | -
LPLIPAL2A120: Lysophospholipase L2 (2-acylglycerophosphotidate, n-C12:0) | 2-dodecanoyl-sn-glycerol 3-phosphate + H2O → Dodecanoate (n-C12:0) + Glycerol 3-phosphate + 2 H+ | cytosol | 3.1.1.5 | - | -
LPLIPAL2A140: Lysophospholipase L2 (2-acylglycerophosphotidate, n-C14:0) | 2-tetradecanoyl-sn-glycerol 3-phosphate + H2O → Glycerol 3-phosphate + 2 H+ + Tetradecanoate (n-C14:0) | cytosol | 3.1.1.5 | - | -
LPLIPAL2A141: Lysophospholipase L2 (2-acylglycerophosphotidate, n-C14:1) | 2-tetradec-7-enoyl-sn-glycerol 3-phosphate + H2O → Glycerol 3-phosphate + 2 H+ + Tetradecenoate (n-C14:1) | cytosol | 3.1.1.5 | - | -
LPLIPAL2A160: Lysophospholipase L2 (2-acylglycerophosphotidate, n-C16:0) | 2-hexadecanoyl-sn-glycerol 3-phosphate + H2O → Glycerol 3-phosphate + 2 H+ + Hexadecanoate (n-C16:0) | cytosol | 3.1.1.5 | - | -
LPLIPAL2A161: Lysophospholipase L2 (2-acylglycerophosphotidate, n-C16:1) | 2-hexadec-9-enoyl-sn-glycerol 3-phosphate + H2O → Glycerol 3-phosphate + 2 H+ + Hexadecenoate (n-C16:1) | cytosol | - | - | -
LPLIPAL2A180: Lysophospholipase L2 (2-acylglycerophosphotidate, n-C18:0) | 2-octadecanoyl-sn-glycerol 3-phosphate + H2O → Glycerol 3-phosphate + 2 H+ + Octadecanoate (n-C18:0) | cytosol | 3.1.1.5 | - | -